Organism: Quercus lobata
Source: MapMan bin assignment (PLAZA 5.0)

Genes assigned to this bin (2):
- HMG1 (hydroxy methylglutaryl CoA reductase 1)
- LOC115968248 (3-hydroxy-3-methylglutaryl-coenzyme A reductase 1-like)

MapMan bin: Secondary metabolism > terpenoids > mevalonate pathway > 3-hydroxy-3-methylglutaryl-CoA reductase
Identifier: 9.1.1.3
Parent bin: Secondary metabolism > terpenoids > mevalonate pathway
